A KEGG organism pathway
Organism: Camelus bactrianus (Bactrian camel) (Eukaryotes > Animals > Mammals > Artiodactyla)
Derived from the reference map by orthology, which does not show that the pathway is active here.

Genes
  PIKFYVE (105072953): 1-phosphatidylinositol 3-phosphate 5-kinase isoform X1 [K00921; EC 2.7.1.150]
  LIPA (105081850): lysosomal acid lipase/cholesteryl ester hydrolase [K01052; EC 3.1.1.13]
  PPT1 (105072763): palmitoyl-protein thioesterase 1 [K01074; EC 3.1.2.22]
  PPT2 (105074024): lysosomal thioesterase PPT2 [K01074; EC 3.1.2.22]
  NAGPA (105065824): LOW QUALITY PROTEIN: N-acetylglucosamine-1-phosphodiester alpha-N-acetylglucosaminidase [K01125; EC 3.1.4.45]
  GALNS (105079439): N-acetylgalactosamine-6-sulfatase [K01132; EC 3.1.6.4]
  ARSA (105070824): arylsulfatase A [K01134; EC 3.1.6.8]
  ARSB (105064445): arylsulfatase B [K01135; EC 3.1.6.12]
  IDS (105064973): iduronate 2-sulfatase [K01136; EC 3.1.6.13]
  GNS (105081356): N-acetylglucosamine-6-sulfatase [K01137; EC 3.1.6.14]
  DNASE2 (105068330): deoxyribonuclease-2-alpha [K01158; EC 3.1.22.1]
  DNASE2B (105075494): deoxyribonuclease-2-beta isoform X1 [K01158; EC 3.1.22.1]
  NEU1 (105074045): sialidase-1 [K01186; EC 3.2.1.18]
  GLA (105080779): alpha-galactosidase A [K01189; EC 3.2.1.22]
  MANBA (105067914): beta-mannosidase [K01192; EC 3.2.1.25]
  GUSB (105082755): beta-glucuronidase [K01195; EC 3.2.1.31]
  HYAL4 (105063121): hyaluronidase-4 [K01197; EC 3.2.1.35]
  SPAM1 (105063220): hyaluronidase PH-20 [K01197; EC 3.2.1.35]
  105063221: LOW QUALITY PROTEIN: hyaluronidase-4-like [K01197; EC 3.2.1.35]
  HYAL1 (105080227): hyaluronidase-1 isoform X1 [K01197; EC 3.2.1.35]
  HYAL3 (105080231): hyaluronidase-3 isoform X1 [K01197; EC 3.2.1.35]
  GBA1 (105068157): LOW QUALITY PROTEIN: glucosylceramidase [K01201; EC 3.2.1.45]
  GALC (105079842): galactocerebrosidase isoform X1 [K01202; EC 3.2.1.46]
  NAGA (105073060): alpha-N-acetylgalactosaminidase [K01204; EC 3.2.1.49]
  NAGLU (105080111): alpha-N-acetylglucosaminidase [K01205; EC 3.2.1.50]
  FUCA1 (105071121): tissue alpha-L-fucosidase [K01206; EC 3.2.1.51]
  FUCA2 (105077442): plasma alpha-L-fucosidase [K01206; EC 3.2.1.51]
  IDUA (105072051): LOW QUALITY PROTEIN: alpha-L-iduronidase [K01217; EC 3.2.1.76]
  CTSC (105083520): dipeptidyl peptidase 1 isoform X1 [K01275; EC 3.4.14.1]
  TPP1 (105076828): tripeptidyl-peptidase 1 [K01279; EC 3.4.14.9]
  105082494: cathepsin G-like [K01319; EC 3.4.21.20]
  CTSB (105083368): LOW QUALITY PROTEIN: cathepsin B [K01363; EC 3.4.22.1]
  CTSL (105078803): cathepsin L1 [K01365; EC 3.4.22.15]
  CTSV (105078823): cathepsin L2 [K01365; EC 3.4.22.15]
  CTSH (105069140): pro-cathepsin H [K01366; EC 3.4.22.16]
  CTSS (105071741): cathepsin S [K01368; EC 3.4.22.27]
  LGMN (105079874): legumain [K01369; EC 3.4.22.34]
  CTSK (105071740): cathepsin K [K01371; EC 3.4.22.38]
  CTSF (105070308): LOW QUALITY PROTEIN: cathepsin F [K01373; EC 3.4.22.41]
  CTSO (105069395): cathepsin O [K01374; EC 3.4.22.42]
  CTSD (105070396): cathepsin D [K01379; EC 3.4.23.5]
  AGA (105067702): N(4)-(beta-N-acetylglucosaminyl)-L-asparaginase isoform X1 [K01444; EC 3.5.1.26]
  SGSH (105065580): LOW QUALITY PROTEIN: N-sulphoglucosamine sulphohydrolase [K01565; EC 3.10.1.1]
  ATP6V1H (105081494): V-type H+-transporting ATPase subunit H [K02144]
  ATP6V1A (105081572): V-type proton ATPase catalytic subunit A [K02145; EC 7.1.2.2]
  ATP6V0D2 (105066596): V-type H+-transporting ATPase subunit d [K02146]
  ATP6V0D1 (105074828): V-type H+-transporting ATPase subunit d [K02146]
  ATP6V1B2 (105069000): V-type H+-transporting ATPase subunit B [K02147]
  ATP6V1B1 (105075781): V-type H+-transporting ATPase subunit B [K02147]
  ATP6V1C1 (105069634): V-type H+-transporting ATPase subunit C [K02148]
  ATP6V1C2 (105076024): V-type H+-transporting ATPase subunit C [K02148]
  ATP6V1D (105074688): V-type H+-transporting ATPase subunit D [K02149]
  ATP6V1E1 (105076098): V-type H+-transporting ATPase subunit E [K02150]
  ATP6V1E2 (105079023): V-type H+-transporting ATPase subunit E [K02150]
  ATP6V1F (105063096): V-type H+-transporting ATPase subunit F [K02151]
  ATP6V1G3 (105070037): V-type H+-transporting ATPase subunit G [K02152]
  ATP6V1G1 (105070760): V-type H+-transporting ATPase subunit G [K02152]
  ATP6V1G2 (105074077): V-type H+-transporting ATPase subunit G [K02152]
  ATP6V0E2 (105068868): V-type H+-transporting ATPase subunit e [K02153]
  ATP6V0E1 (105082652): V-type H+-transporting ATPase subunit e [K02153]
  ATP6V0A4 (105063042): V-type H+-transporting ATPase subunit a [K02154]
  TCIRG1 (105070354): V-type H+-transporting ATPase subunit a [K02154]
  ATP6V0A1 (105080112): V-type H+-transporting ATPase subunit a [K02154]
  ATP6V0A2 (105080672): V-type H+-transporting ATPase subunit a [K02154]
  ATP6V0C (105064840): V-type H+-transporting ATPase 16kDa proteolipid subunit [K02155]
  ATP6V0B (105064068): V-type H+-transporting ATPase 21kDa proteolipid subunit [K03661]
  ATP6AP1 (105076059): V-type H+-transporting ATPase S1 subunit [K03662]
  LAMTOR3 (105067900): ragulator complex protein LAMTOR3 [K04370]
  CLTA (105067350): clathrin light chain A isoform X1 [K04644]
  CLTB (105062056): clathrin light chain B [K04645]
  CLTC (105065851): clathrin heavy chain 1 isoform X1 [K04646]
  MCOLN1 (105078274): mucolipin 1 [K04992]
  MCOLN2 (105075486): mucolipin 2 [K04993]
  MCOLN3 (105075485): mucolipin 3 [K04994]
  CLCN7 (105064885): chloride channel 7 [K05016]
  TLR3 (105067669): toll-like receptor 3 [K05401]
  TLR7 (105077753): toll-like receptor 7 [K05404]
  ABCA2 (105068626): LOW QUALITY PROTEIN: ATP-binding cassette sub-family A member 2 [K05642]
  ABCA5 (105063921): LOW QUALITY PROTEIN: ATP-binding cassette sub-family A member 5 [K05648]
  ABCB9 (105080653): ATP-binding cassette sub-family B member 9 [K05656]
  PLA2G15 (105074853): group XV phospholipase A2 [K06129; EC 3.1.1.5]
  CD63 (105075922): CD63 antigen [K06497]
  CD68 (105077509): macrosialin [K06501]
  LAMP1 (105066883): lysosome-associated membrane glycoprotein 1 [K06528]
  LAMP2 (105075951): lysosome-associated membrane glycoprotein 2 isoform X1 [K06528]
  105071679: sialomucin core protein 24-like isoform X1 [K06546]
  CD164 (105077108): sialomucin core protein 24 [K06546]
  LAMP3 (105063338): lysosome-associated membrane glycoprotein 3 isoform X1 [K06562]
  IGF2R (105077369): cation-independent mannose-6-phosphate receptor [K06564]
  MTOR (105070974): serine/threonine-protein kinase mTOR [K07203; EC 2.7.11.1]
  RPTOR (105065574): regulatory-associated protein of mTOR [K07204]
  RAB7A (105073915): ras-related protein Rab-7a [K07897; EC 3.6.5.2]
  ARL8A (105069991): ADP-ribosylation factor-like protein 8A [K07955]
  ARL8B (105074759): ADP-ribosylation factor-like protein 8B [K07955]
  SLC2A6 (105068569): solute carrier family 2, facilitated glucose transporter member 6 [K08144]
  GNPTAB (105075044): N-acetylglucosamine-1-phosphotransferase subunits alpha/beta [K08239; EC 2.7.8.17]
  MLST8 (105064848): target of rapamycin complex subunit LST8 [K08266]
  BLOC1S4 (105072474): biogenesis of lysosome-related organelles complex 1 subunit 4 [K08366]
  STX17 (105067395): syntaxin-17 [K08491]
  SNAP29 (105070567): synaptosomal-associated protein 29 [K08509]
  VAMP8 (105072102): vesicle-associated membrane protein 8 isoform X1 [K08512]
  VAMP7 (105078538): vesicle-associated membrane protein 7 [K08515]
  NAPSA (105062660): napsin-A [K08565; EC 3.4.23.-]
  CTSZ (105071799): cathepsin Z [K08568; EC 3.4.18.1]
  CTSW (105070700): cathepsin W [K08569; EC 3.4.22.-]
  TFE3 (105079406): transcription factor E3 [K09105]
  MITF (105066594): microphthalmia-associated transcription factor isoform X1 [K09455]
  GNPTG (105064887): N-acetylglucosamine-1-phosphate transferase, gamma subunit [K10087]
  M6PR (105062184): cation-dependent mannose-6-phosphate receptor [K10089]
  TLR9 (105080186): toll-like receptor 9 [K10161]
  TLR8 (105077754): toll-like receptor 8 [K10170]
  HGSNAT (105071102): heparan-alpha-glucosaminide N-acetyltransferase [K10532; EC 2.3.1.78]
  TELO2 (105064881): telomere length regulation protein TEL2 homolog isoform X1 [K11137]
  AP2A1 (105062647): AP-2 complex subunit alpha-1 isoform X1 [K11824]
  AP2A2 (105069705): AP-2 complex subunit alpha-2 [K11824]
  AP2B1 (105064283): AP-2 complex subunit beta isoform X1 [K11825]
  AP2M1 (105063354): AP-2 complex subunit mu [K11826]
  AP2S1 (105062554): AP-2 complex subunit sigma [K11827]
  SLC17A5 (105064772): sialin isoform X1 [K12301]
  ENTPD4 (105068963): ectonucleoside triphosphate diphosphohydrolase 4 [K12305; EC 3.6.1.6]
  MFSD8 (105067099): major facilitator superfamily domain-containing protein 8 isoform X1 [K12307]
  GLB1 (105072686): beta-galactosidase [K12309; EC 3.2.1.23]
  CTBS (105075491): di-N-acetylchitobiase [K12310; EC 3.2.1.-]
  MAN2B1 (105068346): lysosomal alpha-mannosidase [K12311; EC 3.2.1.24]
  GAA (105065582): lysosomal alpha-glucosidase isoform X1 [K12316; EC 3.2.1.20]
  SLC11A1 (105064011): natural resistance-associated macrophage protein 1 isoform X1 [K12347]
  ASAH1 (105067660): acid ceramidase [K12348; EC 3.5.1.23]
  SMPD1 (105076700): sphingomyelin phosphodiesterase [K12350; EC 3.1.4.12]
  CLN6 (105069657): ceroid-lipofuscinosis neuronal protein 6 [K12359]
  CLN8 (105075964): protein CLN8 [K12360]
  HEXB (105064377): beta-hexosaminidase subunit beta [K12373; EC 3.2.1.52]
  HEXA (105069216): beta-hexosaminidase subunit alpha [K12373; EC 3.2.1.52]
  PSAPL1 (105072500): saposin [K12382]
  PSAP (105075395): saposin [K12382]
  GM2A (105080899): ganglioside GM2 activator [K12383]
  SCARB2 (105080358): lysosome membrane protein 2 [K12384]
  NPC1 (105071379): Niemann-Pick C1 protein [K12385]
  CTNS (105065179): cystinosin [K12386]
  LAPTM4A (105062949): lysosomal-associated transmembrane protein [K12387]
  LAPTM5 (105066791): lysosomal-associated transmembrane protein [K12387]
  105074786: lysosomal-associated transmembrane protein [K12387]
  LAPTM4B (105079307): lysosomal-associated transmembrane protein [K12387]
  SORT1 (105063641): sortilin [K12388]
  CLN3 (105082846): battenin [K12389]
  CLN5 (105083629): ceroid-lipofuscinosis neuronal protein 5 [K12390]
  AP1G2 (105068789): AP-1 complex subunit gamma-like 2 [K12391]
  AP1G1 (105073484): AP-1 complex subunit gamma-1 isoform X1 [K12391]
  AP1B1 (105066059): AP-1 complex subunit beta-1 [K12392]
  AP1M2 (105068388): AP-1 complex subunit mu-2 isoform X1 [K12393]
  AP1M1 (105082527): AP-1 complex subunit mu-1 isoform X1 [K12393]
  AP1S1 (105067243): AP-1 complex subunit sigma-1A isoform X1 [K12394]
  AP1S2 (105079300): AP-1 complex subunit sigma-2 [K12394]
  AP1S3 (105064104): AP-1 complex subunit sigma-3 [K12395]
  AP3D1 (105078362): AP-3 complex subunit delta-1 [K12396]
  AP3B1 (105064353): AP-3 complex subunit beta-1 [K12397]
  AP3B2 (105069250): AP-3 complex subunit beta-2 [K12397]
  AP3M2 (105071268): AP-3 complex subunit mu-2 isoform X1 [K12398]
  AP3M1 (105075357): LOW QUALITY PROTEIN: AP-3 complex subunit mu-1 [K12398]
  AP3S2 (105069064): AP-3 complex subunit sigma-2 [K12399]
  AP3S1 (105082227): AP-3 complex subunit sigma-1 [K12399]
  AP4E1 (105077022): AP-4 complex subunit epsilon-1 [K12400]
  AP4B1 (105079649): AP-4 complex subunit beta-1 [K12401]
  AP4M1 (105070595): LOW QUALITY PROTEIN: AP-4 complex subunit mu-1 [K12402]
  AP4S1 (105075255): AP-4 complex subunit sigma-1 [K12403]
  GGA3 (105065658): ADP-ribosylation factor-binding protein GGA3 [K12404]
  GGA1 (105073145): ADP-ribosylation factor-binding protein GGA1 isoform X1 [K12404]
  GGA2 (105073676): ADP-ribosylation factor-binding protein GGA2 [K12404]
  CTSA (105071889): lysosomal protective protein isoform X1 [K13289; EC 3.4.16.5]
  NPC2 (105075070): epididymal secretory protein E1 [K13443]
  SUMF1 (105074762): sulfatase-modifying factor 1 [K13444; EC 1.8.3.7]
  TPCN2 (105070366): two pore calcium channel protein 2 [K14077]
  SLC36A2 (105080901): proton-coupled amino acid transporter 2 [K14209]
  SLC36A1 (105080902): proton-coupled amino acid transporter 1 [K14209]
  SLC36A3 (105080938): proton-coupled amino acid transporter 3 [K14209]
  SLC36A4 (105083506): proton-coupled amino acid transporter 4 [K14209]
  ACP5 (105078311): tartrate-resistant acid phosphatase type 5 [K14379; EC 3.1.3.2]
  ACP2 (105076452): lysosomal acid phosphatase isoform X1 [K14410; EC 3.1.3.2]
  SLC15A4 (105063760): solute carrier family 15 member 4 [K14638]
  SLC15A3 (105070093): solute carrier family 15 member 3 [K14638]
  SLC38A9 (105077805): LOW QUALITY PROTEIN: putative sodium-coupled neutral amino acid transporter 9 [K14995]
  SLC29A3 (105066335): equilibrative nucleoside transporter 3 isoform X1 [K15014]
  SLC29A2 (105070299): equilibrative nucleoside transporter 2 isoform X1 [K15014]
  SLC29A1 (105083822): LOW QUALITY PROTEIN: equilibrative nucleoside transporter 1 [K15014]
  TFEB (105083767): LOW QUALITY PROTEIN: transcription factor EB [K15590]
  AKT1S1 (105062650): LOW QUALITY PROTEIN: proline-rich AKT1 substrate 1 [K16184]
  RRAGA (105061919): Ras-related GTP-binding protein A/B [K16185]
  RRAGB (105082276): Ras-related GTP-binding protein A/B [K16185]
  RRAGD (105064119): Ras-related GTP-binding protein C/D [K16186]
  RRAGC (105072782): Ras-related GTP-binding protein C/D [K16186]
  LAMTOR5 (105063669): ragulator complex protein LAMTOR5 [K16344]
  BLOC1S2 (105081745): biogenesis of lysosome-related organelles complex 1 subunit 2 [K16750]
  TPCN1 (105075689): two pore calcium channel protein 1 [K16896]
  VPS26B (105065394): vacuolar protein sorting-associated protein 26B [K18466]
  VPS26A (105066357): vacuolar protein sorting-associated protein 26A [K18466]
  VPS29 (105080610): vacuolar protein sorting-associated protein 29 isoform X1 [K18467]
  VPS35 (105065129): vacuolar protein sorting-associated protein 35 [K18468]
  AP5B1 (105070719): AP-5 complex subunit beta-1 [K19022]
  AP5S1 (105083025): AP-5 complex subunit sigma-1 [K19024]
  AP5Z1 (105077569): AP-5 complex subunit zeta-1 [K19025]
  SPG11 (105076975): spatacsin [K19026]
  ZFYVE26 (105074700): zinc finger FYVE domain-containing protein 26 [K19027]
  LITAF (105074247): lipopolysaccharide-induced tumor necrosis factor-alpha factor [K19363]
  VPS13A (105067294): vacuolar protein sorting-associated protein 13A isoform X1 [K19525]
  VPS13C (105080510): vacuolar protein sorting-associated protein 13C [K19525]
  SNAPIN (105068205): SNARE-associated protein Snapin [K20002]
  OSBPL2 (105068480): oxysterol-binding protein-related protein 2 [K20174]
  OSBPL1A (105071374): oxysterol-binding protein-related protein 1 [K20174]
  VPS11 (105067795): vacuolar protein sorting-associated protein 11 homolog isoform X1 [K20179]
  VPS16 (105083043): vacuolar protein sorting-associated protein 16 homolog isoform X1 [K20180]
  VPS18 (105076913): vacuolar protein sorting-associated protein 18 homolog [K20181]
  VPS33A (105080642): vacuolar protein sorting-associated protein 33A [K20182]
  VPS39 (105076934): vam6/Vps39-like protein [K20183]
  VPS41 (105062857): vacuolar protein sorting-associated protein 41 homolog isoform X1 [K20184]
  BLOC1S1 (105075924): biogenesis of lysosome-related organelles complex 1 subunit 1 [K20185]
  BLOC1S5 (105061629): biogenesis of lysosome-related organelles complex 1 subunit 5 [K20187]
  BLOC1S6 (105076996): biogenesis of lysosome-related organelles complex 1 subunit 6 [K20188]
  DTNBP1 (105061600): dysbindin [K20189]
  LAMTOR1 (105083281): ragulator complex protein LAMTOR1 [K20397]
  LAMTOR2 (105068135): ragulator complex protein LAMTOR2 [K20398]
  LAMTOR4 (105070589): ragulator complex protein LAMTOR4 [K20399]
  DEPTOR (105082899): DEP domain-containing mTOR-interacting protein [K20402]
  TTI1 (105073488): TELO2-interacting protein 1 homolog [K20403]
  OSBP (105070074): oxysterol-binding protein 1 [K20456]
  OSBPL6 (105072879): oxysterol-binding protein-related protein 6 isoform X1 [K20463]
  OSBPL7 (105073295): oxysterol-binding protein-related protein 7 isoform X1 [K20463]
  OSBPL3 (105079837): oxysterol-binding protein-related protein 3 [K20463]
  OSBPL5 (105070376): oxysterol-binding protein-related protein 5 [K20464]
  KXD1 (105082581): kxDL motif-containing protein 1 [K20818]
  BORCS5 (105062230): loss of heterozygosity 12 chromosomal region 1 protein [K20819]
  BORCS6 (105077588): uncharacterized protein C17orf59 homolog [K20820]
  BORCS7 (105081695): UPF0693 protein C10orf32 homolog [K20821]
  BORCS8 (105082601): protein MEF2BNB [K20822]
  SLC11A2 (105076232): natural resistance-associated macrophage protein 2 [K21398]
  FIG4 (105077114): phosphatidylinositol 3,5-bisphosphate 5-phosphatase [K22913; EC 3.1.3.-]
  PLEKHM1 (105072523): pleckstrin homology domain-containing family M member 1 [K23282]
  OSTM1 (105077097): osteopetrosis-associated transmembrane protein 1 [K23863]
  DMXL2 (105080505): dmX-like protein 2 isoform X1 [K24155]
  DMXL1 (105082231): dmX-like protein 1 [K24155]
  ROGDI (105064778): protein rogdi [K24628]
  WDR7 (105073927): WD repeat-containing protein 7 isoform X1 [K24738]
  TMEM175 (105071981): transmembrane protein 175 isoform X1 [K24915]
  NCOA7 (105077195): nuclear receptor coactivator 7 isoform X1 [K25442]
  LYSET (105079878): transmembrane protein 251 [K26747]
  GPR155 (105073448): lysosomal cholesterol signaling protein [K28455]

This pathway is Lysosome - Camelus bactrianus (Bactrian camel).
KEGG pathway cbai04142
Class: Cellular Processes > Transport and catabolism
